Carotenoid biosynthesis - Bartonella tribocorum BM1374166
KEGG pathway btx00906
Organism: Bartonella tribocorum BM1374166 (Prokaryotes > Bacteria > Alphaproteobacteria > Bartonella)
Derived from the reference map by orthology, which does not show that the pathway is active here.
Class: Metabolism > Metabolism of terpenoids and polyketides

Reactions
* Geranylgeranyl diphosphate => Prephytoene diphosphate. 2 Geranylgeranyl diphosphate <=> Diphosphate + Prephytoene diphosphate (R02065, EC 2.5.1.32). Catalysed by 15-cis-phytoene synthase: BM1374166_00789.
* Prephytoene diphosphate => 15-cis-Phytoene. Prephytoene diphosphate <=> Diphosphate + 15-cis-Phytoene (R04218, EC 2.5.1.32). Catalysed by 15-cis-phytoene synthase: BM1374166_00789.
* Prephytoene diphosphate => 15-cis-Phytoene. Prephytoene diphosphate <=> all-trans-Phytoene + Diphosphate (R07270, EC 2.5.1.32). Catalysed by 15-cis-phytoene synthase: BM1374166_00789.
